A KEGG organism pathway
Organism: Ichthyobacterium seriolicida (Prokaryotes > Bacteria > Bacteroidota > Ichthyobacterium)
Projected from a reference pathway through KEGG orthologs, so not all of it need apply to this organism.

Reaction sequence 1
(1) Oxaloacetate => Phosphoenolpyruvate. ATP + Oxaloacetate <=> ADP + Phosphoenolpyruvate + CO2 (R00341, EC 4.1.1.49). Catalysed by phosphoenolpyruvate carboxykinase (ATP): JBKA6_0764.
(2) Phosphoenolpyruvate <=> 2-Phospho-D-glycerate. 2-Phospho-D-glycerate <=> Phosphoenolpyruvate + H2O (R00658, EC 4.2.1.11). Catalysed by enolase 1/2/3: JBKA6_0714.
(3) 2-Phospho-D-glycerate <=> 3-Phospho-D-glycerate (R01518, EC 5.4.2.12). Catalysed by 2,3-bisphosphoglycerate-independent phosphoglycerate mutase: JBKA6_0176.
(4) 3-Phospho-D-glycerate <=> 3-Phospho-D-glyceroyl phosphate. ATP + 3-Phospho-D-glycerate <=> ADP + 3-Phospho-D-glyceroyl phosphate (R01512, EC 2.7.2.3). Catalysed by phosphoglycerate kinase: JBKA6_0982.
(5) 3-Phospho-D-glyceroyl phosphate <=> D-Glyceraldehyde 3-phosphate. D-Glyceraldehyde 3-phosphate + Orthophosphate + NAD+ <=> 3-Phospho-D-glyceroyl phosphate + NADH + H+ (R01061, EC 1.2.1.12). Catalysed by glyceraldehyde 3-phosphate dehydrogenase (phosphorylating): JBKA6_1097.
(6) D-Glyceraldehyde 3-phosphate <=> Glycerone phosphate (R01015, EC 5.3.1.1). Catalysed by triosephosphate isomerase (TIM): JBKA6_0092.
(7) Glycerone phosphate + D-Glyceraldehyde 3-phosphate <=> D-Fructose 1,6-bisphosphate. D-Fructose 1,6-bisphosphate <=> Glycerone phosphate + D-Glyceraldehyde 3-phosphate (R01068, EC 4.1.2.13). Catalysed by fructose-bisphosphate aldolase, class II: JBKA6_0873.
(8) D-Fructose 1,6-bisphosphate => D-Fructose 6-phosphate. D-Fructose 1,6-bisphosphate + H2O <=> D-Fructose 6-phosphate + Orthophosphate (R00762, EC 3.1.3.11). Catalysed by fructose-1,6-bisphosphatase I: JBKA6_0410.

Reaction sequence 2
(1) Pyruvate + Thiamin diphosphate => 2-(alpha-Hydroxyethyl)thiamine diphosphate. Pyruvate + Thiamin diphosphate <=> 2-(alpha-Hydroxyethyl)thiamine diphosphate + CO2 (R00014, EC 1.2.4.1). Catalysed by pyruvate dehydrogenase E1 component subunit alpha: JBKA6_0320; pyruvate dehydrogenase E1 component subunit beta: JBKA6_0312.
(2) 2-(alpha-Hydroxyethyl)thiamine diphosphate + Enzyme N6-(lipoyl)lysine <=> [Dihydrolipoyllysine-residue acetyltransferase] S-acetyldihydrolipoyllysine + Thiamin diphosphate (R03270, EC 1.2.4.1). Catalysed by pyruvate dehydrogenase E1 component subunit alpha: JBKA6_0320; pyruvate dehydrogenase E1 component subunit beta: JBKA6_0312.
(3) [Dihydrolipoyllysine-residue acetyltransferase] S-acetyldihydrolipoyllysine <=> Acetyl-CoA + Enzyme N6-(dihydrolipoyl)lysine. Acetyl-CoA + Enzyme N6-(dihydrolipoyl)lysine <=> CoA + [Dihydrolipoyllysine-residue acetyltransferase] S-acetyldihydrolipoyllysine (R02569, EC 2.3.1.12). Catalysed by pyruvate dehydrogenase E2 component (dihydrolipoyllysine-residue acetyltransferase): JBKA6_0319.
  Alternative to steps 1-3: Pyruvate => Acetyl-CoA. Pyruvate + CoA + NAD+ <=> Acetyl-CoA + CO2 + NADH + H+ (R00209, EC 1.2.1.104). Catalysed by pyruvate dehydrogenase E1 component subunit alpha: JBKA6_0320; pyruvate dehydrogenase E1 component subunit beta: JBKA6_0312; dihydrolipoyl dehydrogenase: JBKA6_0914, JBKA6_1190; pyruvate dehydrogenase E2 component (dihydrolipoyllysine-residue acetyltransferase): JBKA6_0319. Alternatively: 2 Reduced ferredoxin + Acetyl-CoA + CO2 + 2 H+ <=> 2 Oxidized ferredoxin + Pyruvate + CoA (R01196, EC 1.2.7.11). Catalysed by 2-oxoglutarate/2-oxoacid ferredoxin oxidoreductase subunit alpha: JBKA6_1368; 2-oxoglutarate/2-oxoacid ferredoxin oxidoreductase subunit beta: JBKA6_0376.
(4) Enzyme N6-(dihydrolipoyl)lysine <=> Enzyme N6-(lipoyl)lysine. Enzyme N6-(dihydrolipoyl)lysine + NAD+ <=> Enzyme N6-(lipoyl)lysine + NADH + H+ (R07618, EC 1.8.1.4). Catalysed by dihydrolipoyl dehydrogenase: JBKA6_0914, JBKA6_1190.

Reaction sequence 3 (genes listed for only part of it)
(1) alpha-D-Glucose => alpha-D-Glucose 6-phosphate. Reaction R01786 or R02189 or R09085. No gene is listed for this step.
(2) alpha-D-Glucose 6-phosphate <=> D-Fructose 6-phosphate (R13199, EC 5.3.1.9). Catalysed by glucose-6-phosphate isomerase: JBKA6_0597.
(3) D-Fructose 6-phosphate => D-Fructose 1,6-bisphosphate. Reaction R00756 or R05805. No gene is listed for this step.
(4) D-Fructose 1,6-bisphosphate <=> Glycerone phosphate + D-Glyceraldehyde 3-phosphate. Reaction R01068 (JBKA6_0873), as in step 7 of reaction sequence 1.
(5) Glycerone phosphate <=> D-Glyceraldehyde 3-phosphate. Reaction R01015 (JBKA6_0092), as in step 6 of reaction sequence 1.
(6) D-Glyceraldehyde 3-phosphate <=> 3-Phospho-D-glyceroyl phosphate. Reaction R01061 (JBKA6_1097), as in step 5 of reaction sequence 1.
(7) 3-Phospho-D-glyceroyl phosphate <=> 3-Phospho-D-glycerate. Reaction R01512 (JBKA6_0982), as in step 4 of reaction sequence 1.
(8) 3-Phospho-D-glycerate <=> 2-Phospho-D-glycerate. Reaction R01518 (JBKA6_0176), as in step 3 of reaction sequence 1.
(9) 2-Phospho-D-glycerate <=> Phosphoenolpyruvate. Reaction R00658 (JBKA6_0714), as in step 2 of reaction sequence 1.
(10) Phosphoenolpyruvate => Pyruvate. ATP + Pyruvate <=> ADP + Phosphoenolpyruvate (R00200, EC 2.7.1.40). Catalysed by pyruvate kinase: JBKA6_0514.

Further reactions
  alpha-D-Glucose 6-phosphate <=> beta-D-Glucose 6-phosphate (R02739, EC 5.3.1.9). Catalysed by glucose-6-phosphate isomerase: JBKA6_0597.
  alpha-D-Glucose 6-phosphate <=> beta-D-Fructose 6-phosphate (R02740, EC 5.3.1.9). Catalysed by glucose-6-phosphate isomerase: JBKA6_0597.
  D-Glucose 1-phosphate <=> alpha-D-Glucose 6-phosphate (R00959, EC 5.4.2.2). Catalysed by phosphoglucomutase: JBKA6_0544.

Compounds on the reference map, across all species
Pyruvate; Acetyl-CoA; D-Glucose; Acetate; Oxaloacetate; Thiamin diphosphate; Phosphoenolpyruvate; Acetaldehyde; D-Fructose 6-phosphate; D-Glucose 1-phosphate; Glycerone phosphate; D-Glyceraldehyde 3-phosphate; (S)-Lactate; 3-Phospho-D-glycerate; beta-D-Glucose; 3-Phospho-D-glyceroyl phosphate; alpha-D-Glucose; D-Fructose 1,6-bisphosphate; Ethanol; 2-Phospho-D-glycerate; alpha-D-Glucose 6-phosphate; 2,3-Bisphospho-D-glycerate; beta-D-Glucose 6-phosphate; Salicin; 2-(alpha-Hydroxyethyl)thiamine diphosphate; Arbutin; Arbutin 6-phosphate; Salicin 6-phosphate; Enzyme N6-(lipoyl)lysine; Enzyme N6-(dihydrolipoyl)lysine; [Dihydrolipoyllysine-residue acetyltransferase] S-acetyldihydrolipoyllysine

The pathway described above: Glycolysis / Gluconeogenesis - Ichthyobacterium seriolicida
KEGG pathway ise00010
Class: Metabolism > Carbohydrate metabolism

Glycolysis is the process of converting glucose into pyruvate and generating small amounts of ATP (energy) and NADH (reducing power). It is a central pathway that produces important precursor metabolites: six-carbon compounds of glucose-6P and fructose-6P and three-carbon compounds of glycerone-P, glyceraldehyde-3P, glycerate-3P, phosphoenolpyruvate, and pyruvate. Acetyl-CoA, another important precursor metabolite, is produced by oxidative decarboxylation of pyruvate. When the enzyme genes of this pathway are examined in completely sequenced genomes, the reaction steps of three-carbon compounds from glycerone-P to pyruvate form a conserved core module, which is found in almost all organisms and which sometimes contains operon structures in bacterial genomes. Gluconeogenesis is a synthesis pathway of glucose from noncarbohydrate precursors. It is essentially a reversal of glycolysis with minor variations of alternative paths.

Modules complete in this genome
  Glycolysis, core module involving three-carbon compounds (M00002)
  Gluconeogenesis, oxaloacetate => fructose-6P (M00003)
  Pyruvate oxidation, pyruvate => acetyl-CoA (M00307)

Related pathways
  Citrate cycle (TCA cycle); Pentose phosphate pathway; Starch and sucrose metabolism; Pyruvate metabolism; Propanoate metabolism; Carbon fixation by Calvin cycle
